GDP-L-fucose biosynthesis via de novo pathway in Minwuia thermotolerans

Class: Nucleotide-sugar biosynthesis. Proteins placed by automatic annotation (unreviewed entries).

Sub-pathway: GDP-L-fucose from GDP-alpha-D-mannose
Step 2 of 2: GDP-L-fucose synthase (EC 1.1.1.271). Genes: fcl (CVT23_22195, A0A2M9FW07)
  GDP-beta-L-fucose + NADP(+) = GDP-4-dehydro-alpha-D-rhamnose + NADPH + H(+) [RHEA:18885]
